Organism: Hordeum vulgare
Source: MapMan bin assignment (PLAZA 5.0)

Genes assigned to this bin (1):
- Horvu_MOREX_7H01G501200

MapMan bin: Phytohormone action > abscisic acid > transport > abscisic acid transporter (AIT)
Identifier: 11.1.4.1
Parent bin: Phytohormone action > abscisic acid > transport
